Organism: Paenimyroides baculatum. Proteins placed by automatic annotation (unreviewed entries).

Sub-pathway: protein N(6)-(lipoyl)lysine from octanoyl-[acyl-carrier-protein]
Step 1 of 2: lipoyl(octanoyl) transferase (EC 2.3.1.181). Genes: lipB (F0460_12575, A0A5M6CCL8)
  octanoyl-[ACP] + L-lysyl-[protein] = N(6)-octanoyl-L-lysyl-[protein] + holo-[ACP] + H(+) [RHEA:17665]
Step 2 of 2: lipoyl synthase (EC 2.8.1.8). Genes: lipA (F0460_09985, A0A5M6CHG5)
  [[Fe-S] cluster scaffold protein carrying a second [4Fe-4S](2+) cluster] + N(6)-octanoyl-L-lysyl-[protein] + 2 oxidized [2Fe-2S]-[ferredoxin] + 2 S-adenosyl-L-methionine + 4 H(+) = [[Fe-S] cluster scaffold protein] + N(6)-[(R)-dihydrolipoyl]-L-lysyl-[protein] + 4 Fe(3+) + 2 hydrogen sulfide + 2 5'-deoxyadenosine + 2 L-methionine + 2 reduced [2Fe-2S]-[ferredoxin] [RHEA:16585]

Pathway: protein lipoylation via endogenous pathway (protein modification) in Paenimyroides baculatum.
